One subsystem of Path2Models BMID000000142508, a genome-scale metabolic model of Candida orthopsilosis (strain 90-125): 1 reaction and 1 gene.
The model assigns no subsystems; reactions are grouped by the KEGG pathway of their KEGG reaction, so a group may be only a fragment of its pathway. Arrows are two-way because the pipeline did not curate directions.

- Dimethylallyl diphosphate + polynucleotide ⇌ diphosphate(3-) + tRNA containing 6-isopentenyladenosine in the intracellular. delta2-isopentenyl-diphosphate:tRNA isopentenyltransferase (EC 2.5.1.75, 2.5.1.8), encoded by CORT_0A06860. KEGG R01122.

Subsystem: Zeatin biosynthesis